L-arginine degradation via ADI pathway in Bradyrhizobium centrolobii

Class: Amino-acid degradation. Proteins placed by automatic annotation (unreviewed entries).

Sub-pathway: carbamoyl phosphate from L-arginine
Step 1 of 2: arginine deiminase (EC 3.5.3.6). Genes: arcA (AYJ54_34645, A0A176Y6I3)
  L-arginine + H2O = L-citrulline + NH4(+) [RHEA:19597]
